Toll and Imd signaling pathway - Apis cerana (Asiatic honeybee)
KEGG pathway acer04624
Organism: Apis cerana (Asiatic honeybee) (Eukaryotes > Animals > Insects > Hymenoptera)
The steps and any description are KEGG's general ones. This genome's genes are matched to them by orthology.
Class: Organismal Systems > Immune system

Insects, such as Drosophila, have evolved complex mechanisms to combat microbial infection. TOLL and IMD pathways are responsible for the immune response that functions through the production of antimicrobial peptides (AMPs). The TOLL pathway mainly detects fungi, Gram-positive bacteria and virulence factors (proteases et al.). Activation of the TOLL pathway results in degradation of Cactus and localization of Dorsal and Dif to the nucleus. On the other hand, the IMD pathway responses to Gram-negative bacteria and leads to the activation of Relish. Dorsal, Dif and Relish induce the transcriptional up-regulation of AMPs in the nucleus.

Interactions and regulation (reference wiring, genes placed by orthology)
- B-gluc1 activates 107998269 [MODSP].
- Pgrp-s2/108004045 [PGRP] activates 107998269 [MODSP].
- Pgrp-s2/108004045 [PGRP] binds 107999037 [GNBP1].
- 107999037 [GNBP1] activates 107998269 [MODSP].
- spz/spz5/107993108 [SPZ] activates Tl group (Tl, Toll-6, Tollo, Toll-7).
- Tl group activates Myd88.
- tub binds Myd88 and pll.
- pll activates cact/107996104 [NFKBIA]/107997487 [NFKBIA] by phosphorylation.
- cact/107996104 [NFKBIA]/107997487 [NFKBIA] binds Dl/107999258 [REL].
- slmb activates cact/107996104 [NFKBIA]/107997487 [NFKBIA] by ubiquitination.
- Dl/107999258 [REL] activates Def1/Def2.
- Duox activates Hydrogen peroxide.
- Mekk1 activates lic by phosphorylation.
- lic activates 107992603 [P38] by phosphorylation.
- 107992603 [P38] activates Atf-2 by phosphorylation.
- eff binds Uev1A and Diap2.
- Uev1A binds 107993191 [UBE2N].
- Diap2 binds 107993191 [UBE2N].
- Diap2 binds imd and Dredd (ubiquitination).
- Dredd activates imd.
- Dredd binds Fadd.
- imd activates 108001395 [MAP3K7].
- 108001395 [MAP3K7] activates 107997109 [MAP2K7] by phosphorylation.
- 108001395 [MAP3K7] binds Tab2.
- 107997109 [MAP2K7] activates bsk/107992510 [JNK] by phosphorylation.
- Fadd binds imd.
- 107994419 [PIRK] inhibits 107999442 [PGRP-LC] and imd.
- 107999442 [PGRP-LC] activates imd.
- IKKbeta activates Rel by phosphorylation.
- casp inhibits Rel.
- Rel activates 107994419 [PIRK].

Genes
- B-gluc1 (107993481): beta-1,3-glucan-binding protein 1 [K20692]
- 107999037: beta-1,3-glucan-binding protein [K20697]
- 108004045: peptidoglycan recognition protein isoform X1 [K01446]
- Pgrp-s2 (108004046): peptidoglycan-recognition protein SC2 isoform X1 [K01446]
- 107998269: modular serine protease [K20674; EC 3.4.21.-]
- 108002098: serine protease snake isoform X1 [K20675]
- 107993108: uncharacterized protein LOC107993108 [K20694]
- spz (107998387): uncharacterized protein LOC107998387 [K20694]
- spz5 (107995531): protein spaetzle 5-like [K20694]
- Tl (107995659): protein toll [K18809]
- Toll-6 (108001220): toll-like receptor 6 [K18809]
- Tollo (108004318): toll-like receptor Tollo [K18809]
- Toll-7 (107995379): toll-like receptor 7 [K18809]
- Myd88 (107997261): myeloid differentiation primary response protein MyD88-A isoform X1 [K04729]
- tub (107996597): protein Tube isoform X1 [K04733; EC 2.7.11.1]
- pll (108001969): serine/threonine-protein kinase pelle [K04730; EC 2.7.11.1]
- 107996104: NF-kappa-B inhibitor cactus [K04734]
- 107997487: NF-kappa-B inhibitor cactus-like [K04734]
- cact (108002391): NF-kappa-B inhibitor cactus isoform X1 [K04734]
- Dl (107996080): embryonic polarity protein dorsal isoform X1 [K09254]
- 107999258: embryonic polarity protein dorsal-like [K09254]
- slmb (107996315): beta-TrCP isoform X1 [K03362]
- Def1 (107993803): defensin-1 [K20668]
- Def2 (108000415): defensin-2 [K20668]
- 107999442: LOW QUALITY PROTEIN: peptidoglycan-recognition protein LC-like [K24075]
- 107994419: uncharacterized protein LOC107994419 [K20701]
- eff (107999064): ubiquitin-conjugating enzyme E2-17 kDa [K06689; EC 2.3.2.23]
- Diap2 (108003619): death-associated inhibitor of apoptosis 2 [K16060]
- Uev1A (108004379): ubiquitin-conjugating enzyme E2 variant 2 [K10704]
- 107993191: ubiquitin-conjugating enzyme E2 N [K10580; EC 2.3.2.23]
- imd (107998367): protein immune deficiency isoform X1 [K20699]
- Fadd (108003772): fas-associated death domain protein [K02373]
- Dredd (107999646): caspase-8 [K04398; EC 3.4.22.61]
- 108001395: mitogen-activated protein kinase kinase kinase 7 [K04427; EC 2.7.11.25]
- Tab2 (108000983): TGF-beta-activated kinase 1 and MAP3K7-binding protein 2 isoform X1 [K04404]
- Mekk1 (107993210): mitogen-activated protein kinase kinase kinase 4 isoform X1 [K04428; EC 2.7.11.25]
- lic (108003391): dual specificity mitogen-activated protein kinase kinase 6 [K04432; EC 2.7.12.2]
- 107992603: mitogen-activated protein kinase p38b isoform X1 [K04441; EC 2.7.11.24]
- Atf-2 (107998814): cyclic AMP-dependent transcription factor ATF-7 isoform X1 [K04450]
- Duox (107993848): dual oxidase isoform X1 [K13411; EC 1.6.3.1, 1.11.1.-]
- 107997109: dual specificity mitogen-activated protein kinase kinase hemipterous [K04431; EC 2.7.12.2]
- 107992510: stress-activated protein kinase JNK-like [K04440; EC 2.7.11.24]
- bsk (107997013): stress-activated protein kinase JNK isoform X2 [K04440; EC 2.7.11.24]
- Jra (107997545): transcription factor AP-1 [K04448]
- IKKbeta (108004488): inhibitor of nuclear factor kappa-B kinase subunit beta [K07209; EC 2.7.11.10]
- 107996060: ankyrin-3 isoform X2 [K09255]
- 107996073: microtubule-associated protein futsch [K09255]
- Rel (107995490): nuclear factor NF-kappa-B p100 subunit [K02580]
- casp (108004264): FAS-associated factor 1 isoform X1 [K20703]
